N(7)-methylguanine-tRNA biosynthesis in Micromonospora parathelypteridis

Class: tRNA modification. Proteins placed by automatic annotation (unreviewed entries).

Member: tRNA (guanine(46)-N(7))-methyltransferase (EC 2.1.1.33). Genes: trmB (HNR20_004800, A0A840VUB2)
  guanosine(46) in tRNA + S-adenosyl-L-methionine = N(7)-methylguanosine(46) in tRNA + S-adenosyl-L-homocysteine [RHEA:42708]
